A KEGG organism pathway
Organism: Roseomonas fluvialis (Prokaryotes > Bacteria > Alphaproteobacteria > Roseomonas)
The steps and any description are KEGG's general ones. This genome's genes are matched to them by orthology.

## Reaction sequence 1
Step 1: 3-Phospho-D-glycerate => 3-Phosphonooxypyruvate. 3-Phospho-D-glycerate + NAD+ <=> 3-Phosphonooxypyruvate + NADH + H+ (R01513, EC 1.1.1.95). Catalysed by D-3-phosphoglycerate dehydrogenase / 2-oxoglutarate reductase: Rmf_05740, Rmf_08170, serA (Rmf_14340), Rmf_14980, Rmf_27780, Rmf_44190, Rmf_48700, Rmf_52110.
Step 2: 3-Phosphonooxypyruvate => O-Phospho-L-serine. O-Phospho-L-serine + 2-Oxoglutarate <=> 3-Phosphonooxypyruvate + L-Glutamate (R04173, EC 2.6.1.52). Catalysed by phosphoserine aminotransferase: Rmf_14330.
Step 3: O-Phospho-L-serine => L-Serine. O-Phospho-L-serine + H2O <=> L-Serine + Orthophosphate (R00582, EC 3.1.3.3). Catalysed by phosphoserine phosphatase: Rmf_10880.

## Reaction sequence 2 (genes listed for only part of it)
Step 1: Glycine => L-Serine. 5,10-Methylenetetrahydrofolate + Glycine + H2O <=> Tetrahydrofolate + L-Serine (R00945, EC 2.1.2.1). Catalysed by glycine hydroxymethyltransferase: glyA (Rmf_19370).
Step 2: L-Serine => Hydroxypyruvate. L-Serine + Glyoxylate <=> Hydroxypyruvate + Glycine (R00588, EC 2.6.1.45). Catalysed by alanine-glyoxylate transaminase / serine-glyoxylate transaminase / serine-pyruvate transaminase: Rmf_21340, Rmf_44590.
Step 3: Hydroxypyruvate => D-Glycerate. Reaction R01388. No gene is listed for this step.
Step 4: D-Glycerate => 2-Phospho-D-glycerate. D-Glycerate + ATP <=> 2-Phospho-D-glycerate + ADP (R08572, EC 2.7.1.165). Catalysed by glycerate 2-kinase: Rmf_28320.
Step 5: 2-Phospho-D-glycerate <=> Phosphoenolpyruvate. 2-Phospho-D-glycerate <=> Phosphoenolpyruvate + H2O (R00658, EC 4.2.1.11). Catalysed by enolase 1/2/3: eno_1 (Rmf_20140), eno_2 (Rmf_32230).
Step 6: Phosphoenolpyruvate => Oxaloacetate. Reaction R00345. No gene is listed for this step.
Step 7: Oxaloacetate => (S)-Malate. (S)-Malate + NAD+ <=> Oxaloacetate + NADH + H+ (R00342, EC 1.1.1.37). Catalysed by malate dehydrogenase: mdh (Rmf_45770).
Step 8: (S)-Malate => L-Malyl-CoA. Reaction R01256. No gene is listed for this step.
Step 9: L-Malyl-CoA => Glyoxylate. Reaction R00473. No gene is listed for this step.
Step 10: Glyoxylate => Glycine. Reaction R00588 (Rmf_21340, Rmf_44590), as in step 2 of reaction sequence 2.

## Further reactions
Acetate <=> Acetyl phosphate. ATP + Acetate <=> ADP + Acetyl phosphate (R00315, EC 2.7.2.1). Catalysed by acetate kinase: ackA_1 (Rmf_25590), ackA_2 (Rmf_42480).
Acetate <=> Acetyl-CoA. ATP + Acetate + CoA <=> AMP + Diphosphate + Acetyl-CoA (R00235, EC 6.2.1.1). Catalysed by acetyl-CoA synthetase: Rmf_09490, acsA_1 (Rmf_11360), Rmf_17000, acsA_2 (Rmf_49230).
(2R)-3-Sulfolactate => 3-Sulfopyruvate. (2R)-3-Sulfolactate + NAD+ <=> 3-Sulfopyruvate + NADH + H+ (R07136, EC 1.1.1.37). Catalysed by malate dehydrogenase: mdh.
Glycerone phosphate <=> D-Fructose 1,6-bisphosphate. D-Fructose 1,6-bisphosphate <=> Glycerone phosphate + D-Glyceraldehyde 3-phosphate (R01068, EC 4.1.2.13). Catalysed by fructose-bisphosphate aldolase, class I: Rmf_14000.
D-Fructose 1,6-bisphosphate => D-Fructose 6-phosphate. D-Fructose 1,6-bisphosphate + H2O <=> D-Fructose 6-phosphate + Orthophosphate (R00762, EC 3.1.3.11). Catalysed by fructose-1,6-bisphosphatase II / sedoheptulose-1,7-bisphosphatase: Rmf_22660.
L-Serine => 5,10-Methylenetetrahydromethanopterin. L-Serine + 5,6,7,8-Tetrahydromethanopterin <=> 5,10-Methylenetetrahydromethanopterin + Glycine + H2O (R09099, EC 2.1.2.1). Catalysed by glycine hydroxymethyltransferase: glyA.
2-Phospho-D-glycerate <=> 3-Phospho-D-glycerate (R01518, EC 5.4.2.12). Catalysed by 2,3-bisphosphoglycerate-independent phosphoglycerate mutase: gpmI (Rmf_40530).
Formate => CO2. Formate + NAD+ <=> H+ + CO2 + NADH (R00519, EC 1.17.1.9). Catalysed by formate dehydrogenase major subunit: Rmf_09190; formate dehydrogenase iron-sulfur subunit: Rmf_09200; formate dehydrogenase subunit gamma: Rmf_09210.
Coenzyme F420 => Reduced coenzyme F420. Coenzyme F420 + Hydrogen <=> Reduced coenzyme F420 (R03025, EC 1.12.98.1). Catalysed by coenzyme F420 hydrogenase subunit beta: Rmf_38010.
S-(Hydroxymethyl)glutathione => S-Formylglutathione. S-(Hydroxymethyl)glutathione + NAD+ <=> S-Formylglutathione + NADH + H+ (R06983, EC 1.1.1.284). Catalysed by S-(hydroxymethyl)glutathione dehydrogenase / alcohol dehydrogenase: adhC2 (Rmf_30470).

## Compounds on the reference map, across all species
CO2; Pyruvate; Acetyl-CoA; Acetate; Oxaloacetate; Glycine; Glyoxylate; Formate; L-Serine; Formaldehyde; Phosphoenolpyruvate; L-Tyrosine; D-Fructose 6-phosphate; Tetrahydrofolate; Glycerone phosphate; D-Glyceraldehyde 3-phosphate; Methanol; 5,10-Methylenetetrahydrofolate; (S)-Malate; Hydroxypyruvate; Glycerone; 3-Phospho-D-glycerate; D-Ribulose 5-phosphate; Methylamine; Acetyl phosphate; D-Xylulose 5-phosphate; CO; D-Glycerate; 2-Oxoadipate; D-Fructose 1,6-bisphosphate; Tyramine; Dimethylamine; Trimethylamine; Sulfoacetaldehyde; 2-Phospho-D-glycerate; Methanofuran; Coenzyme F420; Formylmethanofuran; O-Phospho-L-serine; S-Formylglutathione; N-Methyl-L-glutamate; Reduced coenzyme F420; Trimethylamine N-oxide; 5,6,7,8-Tetrahydromethanopterin; 5-Formyl-5,6,7,8-tetrahydromethanopterin; Methane; 3-Phosphonooxypyruvate; Coenzyme M; 2-(Methylthio)ethanesulfonate; 5,10-Methenyltetrahydromethanopterin; L-Malyl-CoA; 5,10-Methylenetetrahydromethanopterin; 5-Methyl-5,6,7,8-tetrahydromethanopterin; Coenzyme B; 5-Amino-6-(1-D-ribitylamino)uracil; Coenzyme M 7-mercaptoheptanoylthreonine-phosphate heterodisulfide; 3-Sulfopyruvate; D-arabino-Hex-3-ulose 6-phosphate; (2R)-O-Phospho-3-sulfolactate; (2R)-3-Sulfolactate; S-(Hydroxymethyl)glutathione; (R)-(Homo)2-citrate; 2-Oxopimelate; 2-Oxosuberate; 7-Oxoheptanoic acid; 7-Mercaptoheptanoic acid; 7-Mercaptoheptanoylthreonine; (-)-threo-Iso(homo)2-citrate; (R)-(Homo)3-citrate; (-)-threo-Iso(homo)3-citrate; 5-Methyl-H4SPT; Tetrahydrosarcinapterin; Coenzyme F420-3; Coenzyme F420-1; Coenzyme F420-0; 7,8-Didemethyl-8-hydroxy-5-deazariboflavin; (2S)-Lactyl-2-diphospho-5'-guanosine; (2S)-2-Phospholactate; cis-(Homo)2-aconitate; cis-(Homo)3-aconitate; gamma-Glutamyltyramine; (5-Formylfuran-3-yl)methyl phosphate; [5-(Aminomethyl)furan-3-yl]methyl phosphate; [5-(Aminomethyl)furan-3-yl]methyl diphosphate; (4-{4-[2-(gamma-L-Glutamylamino)ethyl]phenoxymethyl}furan-2-yl)methanamine; 5-Amino-5-(4-hydroxybenzyl)-6-(D-ribitylimino)-5,6-dihydrouracil; Dehydro coenzyme F420-0; Enolpyruvoyl-2-diphospho-5'-guanosine

Name of this pathway: Methane metabolism - Roseomonas fluvialis
KEGG pathway rfl00680
Class: Metabolism > Energy metabolism

Methane is metabolized principally by methanotrophs and methanogens in the global carbon cycle. Methanotrophs consume methane as the only source of carbon, while methanogens produce methane as a metabolic byproduct. Methylotrophs, which are microorganisms that can obtain energy for growth by oxidizing one-carbon compounds, such as methanol and methane, are situated between methanotrophs and methanogens. Methanogens can obtain energy for growth by converting a limited number of substrates to methane under anaerobic conditions. Three types of methanogenic pathways are known: CO2 to methane, methanol to methane, and acetate to methane. Methanogens use 2-mercaptoethanesulfonate (CoM; coenzyme M) as the terminal methyl carrier in methanogenesis and have four enzymes for CoM biosynthesis. Coenzyme B-Coenzyme M heterodisulfide reductase (Hdr), requiring for the final reaction steps of methanogenic pathway, is divided into two types: cytoplasmic HdrABC in most methanogens and membrane-bound HdrED in Methanosarcina species. In methanotrophs and methyltrophs methane is oxidized to form formaldehyde, which is at the diverging point for further oxidation to CO2 for energy source and assimilation for biosynthesis. There are three pathways that convert formaldehyde to C2 or C3 compounds: serine pathway, ribulose monophosphate pathway, and xylulose monophosphate pathway. The first two pathways are found in prokaryotes and the third is found in yeast. As a special case of methylotrophs, various amines can be used as carbon sources in trimethylamine metabolism.

## Modules complete in this genome
Serine biosynthesis, glycerate-3P => serine (M00020)

## Related pathways
Glycolysis / Gluconeogenesis; Pentose phosphate pathway; Glycine, serine and threonine metabolism; Lysine biosynthesis; Glyoxylate and dicarboxylate metabolism; Other carbon fixation pathways; Riboflavin metabolism; Folate biosynthesis; Nitrogen metabolism; Sulfur metabolism
